# Protein translocation > nucleus > nucleocytoplasmic transport > nuclear pore complex (NPC) > inner ring > scaffold nucleoporin (CPR5)

Organism: Capsicum annuum
Source: MapMan bin assignment (PLAZA 5.0)

Genes assigned to this bin (1):
- CAN.G1854.1

Identifier: 23.5.1.1.2.4
Parent bin: Protein translocation > nucleus > nucleocytoplasmic transport > nuclear pore complex (NPC) > inner ring
